Protein sumoylation in Chloropsis hardwickii

Class: Protein modification. Proteins placed by automatic annotation (unreviewed entries).

Other members. Genes: Nsmce2 (CHLHAR_R10167, A0A850UIF0), Pias2 (CHLHAR_R10994, A0A850V607), Pias1 (CHLHAR_R11139, A0A850V9U2), Pias4 (CHLHAR_R06978, A0A850VC79)
